CA1P biosynthesis

Organism: Ricinus communis
Source: CastorbeanCyc enzyme list, placed on PMN pathways by enzyme name (computationally predicted pathway/genome database)

Identifier: PWYQT-4433
Synonyms: 2-carboxy-D-arabinitol 1-phosphate biosynthesis
Pathway class: Sugar Derivative Biosynthesis

Summary (from the reference record of this pathway):
General Information: 2-carboxy-D-arabinitol 1-phosphate (CA1P) limits photosynthetic CO2 assimilation at low light because it is a potent, naturally occurring inhibitor of Rubisco (ribulose-1,5-bisphosphate carboxylase/oxygenase; see Calvin-Benson-Bassham cycle). Indeed, Rubisco is only active when an essential lysine residue within the large subunit is carbamylated with CO2 followed by coordination of Mg2+ to form a ternary complex at the catalytic site [PMID 11848907]. CA1P is a naturally occurring analogue of the transition-state of the carboxylase reaction. Its tight binding to the active site of carbamylated Rubisco inhibits the enzyme's catalytic activity [PMID 16593807]. CA1P is important in the diurnal regulation of photosynthesis, particularly during periods of low irradiance or darkness. On transition from dark to light, Rubisco activase promotes the release of CA1P from the catalytic site of Rubisco, and free CA1P is rendered noninhibitory by the action of a light-activated CA1P-phosphatase. CA1P has been shown to be synthesized in a variety of plant species including Arabidopsis thaliana [PMID 16668153] but its biosynthetic pathway has only been determined by radiotracer experiments [PMID 16669073, 11917127] and no enzymes of this biosynthetic process have been characterized.

Reactions in order:
1. β-D-fructofuranose 1,6-bisphosphate => hamamelose-2^1,5-bisphosphate (RXNQT-4146)
   no enzyme is linked to this step in the database
2. hamamelose-2^1,5-bisphosphate + 2 H2O => hamamelose + 2 phosphate (RXNQT-4147)
   no enzyme is linked to this step in the database
3. hamamelose => 2-carboxy-D-arabinitol (RXNQT-4148)
   no enzyme is linked to this step in the database
4. H2O + 2-carboxy-D-arabinitol 1-phosphate => phosphate + 2-carboxy-D-arabinitol (EC 3.1.3.63; 2-CARBOXY-D-ARABINITOL-1-PHOSPHATASE-RXN)
   enzyme: 2-carboxy-D-arabinitol-1-phosphatase, encoded by 29988.T000001, 29851.T000056

Genes (2): 29988.T000001, 29851.T000056
